Lyases: carbon-nitrogen lyases (EC 4.3) in the metabolic network rhea_BOVIN of Bos taurus (Bovine)

- D-serine ammonia-lyase: pyruvate + NH4(+) <=> D-serine [generic compartment 1]. Genes: SRR. EC 4.3.1.18
- threonine ammonia-lyase: L-threonine <=> 2-oxobutanoate + NH4(+) [generic compartment 1]. Genes: SDS. EC 4.3.1.19, 4.3.1.17
- argininosuccinate lyase: H(+) + fumarate + L-arginine <=> Argininosuccinic acid [generic compartment 1]. Genes: ASL. EC 4.3.2.1
- L-serine ammonia-lyase: pyruvate + NH4(+) <=> L-serine [generic compartment 1]. Genes: SDS or SRR. EC 4.3.1.17, 4.3.1.19
- peptidylamidoglycolate lyase: a [peptide]-C-terminal amide + glyoxylate <=> a [peptide]-C-terminal (2S)-2-hydroxyglycine [generic compartment 1]. Genes: PAM. EC 4.3.2.5
- adenylosuccinate lyase: 5-amino-1-(5-phospho-beta-D-ribosyl)imidazole-4-carboxamide + fumarate <=> (2S)-2-[5-amino-1-(5-phospho-beta-D-ribosyl)imidazole-4-carboxamido]succinate [generic compartment 1]. Genes: ADSL. EC 4.3.2.2
- adenylosuccinate lyase: N6-(1,2-Dicarboxyethyl)-AMP <=> AMP + 4 H(+) + fumarate [generic compartment 1]. Genes: ADSL. EC 4.3.2.2
- histidine ammonia-lyase: L-histidine <=> trans-urocanate + NH4(+) [generic compartment 1]. Genes: HAL. EC 4.3.1.3
- gamma-glutamylcyclotransferase: an alpha-(gamma-L-glutamyl)-L-amino acid <=> 5-oxo-L-proline + an L-alpha-amino acid [generic compartment 1]. Genes: GGCT. EC 4.3.2.9
- gamma-glutamylamine cyclotransferase: L-lysine + 5-oxo-L-proline <=> epsilon-(gamma-L-glutamyl)-L-lysine [generic compartment 1]. Genes: GGACT. EC 4.3.2.8
- glutathione-specific gamma-glutamylcyclotransferase: L-cysteinylglycine + 5-oxo-L-proline <=> glutathione [generic compartment 1]. Genes: CHAC2. EC 4.3.2.7
